Enzyme classification > EC_3 hydrolases > EC_3.2 glycosylase
Setaria italica, MapMan bin assignment (PLAZA 5.0)

Identifier: 50.3.2
Parent bin: Enzyme classification > EC_3 hydrolases

Genes assigned to this bin (153):
Seita.1G004600, Seita.1G013800, Seita.1G045800, Seita.1G049100, Seita.1G092000, Seita.1G098200, Seita.1G098300, Seita.1G098400, Seita.1G098500, Seita.1G099100, Seita.1G180700, Seita.1G335300, Seita.1G341000, Seita.2G044900, Seita.2G092000, Seita.2G096000, Seita.2G114900, Seita.2G121800, Seita.2G134700, Seita.2G159100, Seita.2G164200, Seita.2G164300, Seita.2G217700, Seita.2G252700, Seita.2G254000,
Seita.2G254100, Seita.2G263300, Seita.2G270400, Seita.2G270500, Seita.2G279000, Seita.2G286800, Seita.2G341600, Seita.2G346300, Seita.2G350500, Seita.2G415300, Seita.2G423200, Seita.2G432600, Seita.3G012100, Seita.3G028400, Seita.3G126500, Seita.3G161900, Seita.3G162000, Seita.3G166200, Seita.3G175800, Seita.3G192900, Seita.3G222700, Seita.3G225200, Seita.3G255500, Seita.3G263500, Seita.3G263800,
Seita.3G270000, Seita.3G270400, Seita.3G281500, Seita.3G281600, Seita.3G300900, Seita.3G304500, Seita.3G315000, Seita.4G004900, Seita.4G022300, Seita.4G134400, Seita.4G139700, Seita.4G148700, Seita.4G169700, Seita.4G176300, Seita.4G217900, Seita.4G218200, Seita.4G218300, Seita.4G221300, Seita.4G229000, Seita.4G255800, Seita.4G263300, Seita.5G004000, Seita.5G029200, Seita.5G056800, Seita.5G066100,
Seita.5G122200, Seita.5G156600, Seita.5G182200, Seita.5G202800, Seita.5G203100, Seita.5G203400, Seita.5G203500, Seita.5G203600, Seita.5G229400, Seita.5G232200, Seita.5G311700, Seita.5G334800, Seita.5G350500, Seita.5G356600, Seita.5G356800, Seita.5G383600, Seita.5G390300, Seita.5G409500, Seita.5G414600, Seita.5G448000, Seita.5G448400, Seita.5G448500, Seita.5G448700, Seita.5G448800, Seita.5G448900,
Seita.5G450000, Seita.6G007100, Seita.6G010000, Seita.6G022200, Seita.6G113100, Seita.6G113600, Seita.6G118900, Seita.6G219200, Seita.6G236000, Seita.7G065100, Seita.7G090400, Seita.7G134800, Seita.7G134900, Seita.7G135200, Seita.7G197500, Seita.7G198900, Seita.8G076800, Seita.8G079300, Seita.8G091500, Seita.8G117200, Seita.8G136500, Seita.8G160600, Seita.8G220900, Seita.8G229800, Seita.8G249700,
Seita.9G022500, Seita.9G060800, Seita.9G091400, Seita.9G091600, Seita.9G091800, Seita.9G112400, Seita.9G125300, Seita.9G125400, Seita.9G141800, Seita.9G145500, Seita.9G150500, Seita.9G207800, Seita.9G208200, Seita.9G274400, Seita.9G279900, Seita.9G290000, Seita.9G290100, Seita.9G373900, Seita.9G389200, Seita.9G404300, Seita.9G438100, Seita.9G470500, Seita.9G479800, Seita.9G489100, Seita.9G492500,
Seita.9G492600, Seita.9G492700, Seita.9G559400
